# Cyanoamino acid metabolism - Glutamicibacter arilaitensis
KEGG pathway aai00460
Organism: Glutamicibacter arilaitensis (Prokaryotes > Bacteria > Actinomycetota > Glutamicibacter)
Derived from the reference map by orthology, which does not show that the pathway is active here.
Class: Metabolism > Metabolism of other amino acids

## Reactions
  3-Cyano-L-alanine => gamma-Glutamyl-beta-cyanoalanine. 3-Cyano-L-alanine + L-Glutamate <=> gamma-Glutamyl-beta-cyanoalanine + H2O (R03970, EC 2.3.2.2). Catalysed by gamma-glutamyltranspeptidase / glutathione hydrolase: ggt (AARI_02590).
  3-Aminopropiononitrile => gamma-Glutamyl-beta-aminopropiononitrile. 3-Aminopropiononitrile + L-Glutamate <=> gamma-Glutamyl-beta-aminopropiononitrile + H2O (R03971, EC 2.3.2.2). Catalysed by gamma-glutamyltranspeptidase / glutathione hydrolase: ggt.
  Dhurrin => (S)-4-Hydroxymandelonitrile. Dhurrin + H2O <=> (S)-4-Hydroxymandelonitrile + beta-D-Glucose (R10035, EC 3.2.1.21). Catalysed by beta-glucosidase: bglC (AARI_04990).
  Glycine <=> L-Serine. 5,10-Methylenetetrahydrofolate + Glycine + H2O <=> Tetrahydrofolate + L-Serine (R00945, EC 2.1.2.1). Catalysed by glycine hydroxymethyltransferase: glyA (AARI_26190), glyA (AARI_27210).
  Prunasin => Mandelonitrile. Prunasin + H2O <=> Mandelonitrile + D-Glucose (R02558, EC 3.2.1.21). Catalysed by beta-glucosidase: bglC.
  Amygdalin => Prunasin. Prunasin + D-Glucose <=> Amygdalin + H2O (R02985, EC 3.2.1.21). Catalysed by beta-glucosidase: bglC.
  Lotaustralin => (2R)-2-Hydroxy-2-methylbutanenitrile. Lotaustralin + H2O <=> (2R)-2-Hydroxy-2-methylbutanenitrile + beta-D-Glucose (R10039, EC 3.2.1.21). Catalysed by beta-glucosidase: bglC.
  Linamarin => Acetone cyanohydrin. Linamarin + H2O <=> Acetone cyanohydrin + beta-D-Glucose (R10040, EC 3.2.1.21). Catalysed by beta-glucosidase: bglC.

## Compounds on the reference map, across all species
Ammonia; Glycine; L-Aspartate; L-Serine; L-Phenylalanine; L-Tyrosine; L-Cysteine; L-Asparagine; L-Valine; Glutamate; L-Isoleucine; Formamide; Mandelonitrile; Prunasin; Hydrogen cyanide; Alanine; Linamarin; 3-Cyano-L-alanine; Acetone cyanohydrin; N-Hydroxy-L-tyrosine; (E)-2-Methylpropanal oxime; (S)-4-Hydroxymandelonitrile; (E)-4-Hydroxyphenylacetaldoxime; Dhurrin; 3-Aminopropiononitrile; gamma-Glutamyl-beta-cyanoalanine; alpha-Aminopropiononitrile; gamma-Amino-gamma-cyanobutanoate; gamma-Glutamyl-beta-aminopropiononitrile; Amygdalin; Lotaustralin; N,N-Dihydroxy-L-tyrosine; Phenylacetonitrile; (Z)-Phenylacetaldehyde oxime; (2R)-2-Hydroxy-2-methylbutanenitrile; (E)-2-Methylbutanal oxime; N-Hydroxy-L-phenylalanine; (E)-Phenylacetaldoxime; N,N-Dihydroxy-L-phenylalanine; N-Hydroxy-L-isoleucine; N,N-Dihydroxy-L-isoleucine; (Z)-2-Methylbutanal oxime; N-Hydroxy-L-valine; N,N-Dihydroxy-L-valine; (Z)-2-Methylpropanal oxime

## Related pathways
  Alanine, aspartate and glutamate metabolism; Glycine, serine and threonine metabolism; Cysteine and methionine metabolism; Valine, leucine and isoleucine biosynthesis; Tyrosine metabolism; Phenylalanine metabolism; beta-Alanine metabolism; Selenocompound metabolism; D-Amino acid metabolism; Glutathione metabolism; Nitrogen metabolism
